Organism: Utricularia gibba
Source: PlantRegMap
Method: promoter motif matches that lie in conserved elements or pass the FunTFBS conservation filter

Targets with a functional binding site (FunTFBS) (1):
Scf00028.g3580

Targets with a motif in a conserved element (17):
Scf00581.g19730, Scf00350.g16031, Scf00295.g14873, Scf01226.g24226, Scf00401.g17045, Scf00838.g22138, Scf00441.g17726, Scf01143.g23916, Scf00223.g13066, Scf00187.g11909, Scf00761.g21512, Scf00193.g12073, Scf00036.g4320, Scf00871.g22386, Scf00141.g10316, Scf00771.g21611, Scf00759.g21489

Regulon: Scf00264.g14125 targets
